Molybdopterin biosynthesis in Cryobacterium lyxosi

Class: Cofactor biosynthesis. Proteins placed by automatic annotation (unreviewed entries).

Member: molybdopterin molybdotransferase (EC 2.10.1.1). Genes: E3T27_06485 (A0A4R8ZHR5)
  adenylyl-molybdopterin + molybdate = Mo-molybdopterin + AMP + H(+) [RHEA:35047]
Member: GTP 3',8-cyclase (EC 4.1.99.22). Genes: moaA (E3T27_12335, A0A4R8ZCT9)
  GTP + AH2 + S-adenosyl-L-methionine = (8S)-3',8-cyclo-7,8-dihydroguanosine 5'-triphosphate + 5'-deoxyadenosine + L-methionine + A + H(+) [RHEA:49576]
Member: cyclic pyranopterin monophosphate synthase (EC 4.6.1.17). Genes: moaC (E3T27_06490, A0A4R8ZGX6)
  (8S)-3',8-cyclo-7,8-dihydroguanosine 5'-triphosphate = cyclic pyranopterin phosphate + diphosphate [RHEA:49580]
Other members. Genes: E3T27_06515 (A0A4R8ZIH1)
